# Pantothenate and CoA biosynthesis - Leuconostoc carnosum
KEGG pathway lcn00770
Organism: Leuconostoc carnosum (Prokaryotes > Bacteria > Bacilli > Leuconostoc)
Derived from the reference map by orthology, which does not show that the pathway is active here.
Class: Metabolism > Metabolism of cofactors and vitamins

Coenzyme A biosynthesis, pantothenate => CoA (module M00120, complete in this genome)
1) Pantothenate => D-4'-Phosphopantothenate. ATP + Pantothenate <=> ADP + D-4'-Phosphopantothenate (R03018, EC 2.7.1.33). Catalysed by type I pantothenate kinase: C270_00660.
2) D-4'-Phosphopantothenate => (R)-4'-Phosphopantothenoyl-L-cysteine. CTP + D-4'-Phosphopantothenate + L-Cysteine <=> CMP + Diphosphate + (R)-4'-Phosphopantothenoyl-L-cysteine (R04231, EC 6.3.2.5). Catalysed by phosphopantothenoylcysteine decarboxylase / phosphopantothenate---cysteine ligase: C270_03415.
3) (R)-4'-Phosphopantothenoyl-L-cysteine => Pantetheine 4'-phosphate. (R)-4'-Phosphopantothenoyl-L-cysteine <=> Pantetheine 4'-phosphate + CO2 (R03269, EC 4.1.1.36). Catalysed by phosphopantothenoylcysteine decarboxylase / phosphopantothenate---cysteine ligase: C270_03415.
4) Pantetheine 4'-phosphate <=> Dephospho-CoA. ATP + Pantetheine 4'-phosphate <=> Diphosphate + Dephospho-CoA (R03035, EC 2.7.7.3). Catalysed by pantetheine-phosphate adenylyltransferase: coaD (C270_05580).
5) Dephospho-CoA => CoA. ATP + Dephospho-CoA <=> ADP + CoA (R00130, EC 2.7.1.24). Catalysed by dephospho-CoA kinase: coaE (C270_06335).

Further reactions
* 2-Dehydropantoate <=> (R)-Pantoate. (R)-Pantoate + NADP+ <=> 2-Dehydropantoate + NADPH + H+ (R02472, EC 1.1.1.169). Catalysed by 2-dehydropantoate 2-reductase: C270_02730, C270_06995.
* L-Valine <=> 3-Methyl-2-oxobutanoic acid. L-Valine + 2-Oxoglutarate <=> 3-Methyl-2-oxobutanoic acid + L-Glutamate (R01214, EC 2.6.1.42). Catalysed by branched-chain amino acid aminotransferase: C270_03365.
* CoA + Apo-[acyl-carrier protein] => Acyl-carrier protein + Adenosine 3',5'-bisphosphate. CoA + Apo-[acyl-carrier protein] <=> Adenosine 3',5'-bisphosphate + Acyl-carrier protein (R01625, EC 2.7.8.7). Catalysed by holo-[acyl-carrier protein] synthase: acpS (C270_06890).
* Pyruvate => (S)-2-Acetolactate. (S)-2-Acetolactate + CO2 <=> 2 Pyruvate (R00226, EC 2.2.1.6). Catalysed by acetolactate synthase I/II/III large subunit: C270_01990, C270_07130.
* (S)-2-Acetolactate => (R)-2,3-Dihydroxy-3-methylbutanoate. (R)-2,3-Dihydroxy-3-methylbutanoate + NADP+ <=> (S)-2-Acetolactate + NADPH + H+ (R04439, EC 1.1.1.86). Catalysed by ketol-acid reductoisomerase: C270_07120.
* (R)-2,3-Dihydroxy-3-methylbutanoate => 3-Methyl-2-oxobutanoic acid. (R)-2,3-Dihydroxy-3-methylbutanoate <=> 3-Methyl-2-oxobutanoic acid + H2O (R04441, EC 4.2.1.9). Catalysed by dihydroxy-acid dehydratase: C270_01240.
* Pantetheine => Pantetheine 4'-phosphate. ATP + Pantetheine <=> ADP + Pantetheine 4'-phosphate (R02971, EC 2.7.1.33). Catalysed by type I pantothenate kinase: C270_00660.
* N-((R)-Pantothenoyl)-L-cysteine => (R)-4'-Phosphopantothenoyl-L-cysteine. ATP + N-((R)-Pantothenoyl)-L-cysteine <=> ADP + (R)-4'-Phosphopantothenoyl-L-cysteine (R04391, EC 2.7.1.33). Catalysed by type I pantothenate kinase: C270_00660.

Modules complete in this genome
* Coenzyme A biosynthesis, pantothenate => CoA (M00120)
